Organism: Neolamprologus brichardi. Proteins placed by automatic annotation (unreviewed entries).

Sub-pathway: D-ribose 5-phosphate from beta-D-ribopyranose
Step 2 of 2: ribokinase (EC 2.7.1.15). Genes: RBKS (A0A3Q4GZK3)
  D-ribose + ATP = D-ribose 5-phosphate + ADP + H(+) [RHEA:13697]

Pathway: D-ribose degradation (carbohydrate metabolism) in Neolamprologus brichardi.
